One subsystem of Gut microbiome atlas model msp_0746, a genome-scale metabolic model of unclassified Prevotella (metagenomic species pangenome msp_0746): 11 reactions.
The model file names no subsystems; reactions are grouped by the subsystem or pathway that their identifiers have in BiGG, VMH, KEGG or MetaCyc, so a group may be only a fragment of its pathway.

1. 3-Fumarylpyruvate acylhydrolase, EC 3.7.1.5
   H2O + 3-Fumarylpyruvate -> Pyruvate + H+ + Fumarate  (cytosol)

2. S-Adenosyl-L-methionine:catechol O-methyltransferase, EC 2.1.1.6
   S-Adenosyl-L-methionine + Arterenol -> S-Adenosyl-homocysteine + H+ + L-Normetanephrine  (cytosol)

3. S-Adenosyl-L-methionine:catechol O-methyltransferase, EC 2.1.1.6
   S-Adenosyl-L-methionine + Homoprotocatechuate <-> S-Adenosyl-homocysteine + H+ + Homovanillate  (cytosol)

4. S-Adenosyl-L-methionine:catechol O-methyltransferase, EC 2.1.1.6
   S-Adenosyl-L-methionine + Dihydroxymandelic acid <-> S-Adenosyl-homocysteine + H+ + Vanillylmandelic acid  (cytosol)

5. S-Adenosyl-L-methionine:catechol O-methyltransferase, EC 2.1.1.6
   S-Adenosyl-L-methionine + L-Adrenaline -> S-Adenosyl-homocysteine + H+ + L-Metanephrine  (cytosol)

6. S-Adenosyl-L-methionine:catechol O-methyltransferase, EC 2.1.1.6
   S-Adenosyl-L-methionine + Dopamine -> S-Adenosyl-homocysteine + H+ + 3-Methoxytyramine  (cytosol)

7. 5-carboxymethyl-2-hydroxymuconic-semialdehyde:NAD+ oxidoreductase, EC 1.2.1.45, 1.2.1.60
   H2O + NAD + 5-Carboxymethyl-2-hydroxymuconic semialdehyde -> NADH + 2 H+ + 5-Carboxymethyl-2-hydroxymuconate  (cytosol)

8. 5-Carboxymethyl-2-hydroxymuconate, EC 5.3.3.10
   5-Carboxymethyl-2-hydroxymuconate -> 5-Carboxy-2-oxohept-3-enedioate  (cytosol)

9. 5-Carboxymethyl-2-hydroxymuconic-semialdehyde:NADP+ oxidoreductase, EC 1.2.1.45
   H2O + NADP + 5-Carboxymethyl-2-hydroxymuconic semialdehyde -> NADPH + 2 H+ + 5-Carboxymethyl-2-hydroxymuconate  (cytosol)

10. 3,4-Dihydroxyphenylethyleneglycol:NAD+ oxidoreductase, EC 1.1.1.1
   NADH + H+ + 3,4-Dihydroxymandelaldehyde -> NAD + 3,4-Dihydroxyphenylethyleneglycol  (cytosol)

11. S-Adenosyl-L-methionine:catechol O-methyltransferase, EC 2.1.1.6
   S-Adenosyl-L-methionine + 3,4-Dihydroxyphenylethyleneglycol -> S-Adenosyl-homocysteine + H+ + 3-Methoxy-4-hydroxyphenylethyleneglycol  (cytosol)

Subsystem: Tyrosine metabolism